tracheomalacia
Mus musculus, Rat Genome Database disease ontology annotations

A tracheal disease characterized by flaccidity of the tracheal support cartilage.

Identifier: DOID:0060313
Synonyms: Chondromalacia of Trachea; Congenital Tracheomalacia; Trachea Chondromalacia; Trachea Chondromalacias; Tracheomalacias; Type 1 tracheomalacia
Parent terms: is a Tracheobronchomalacia
Evidence codes: ISO sequence orthology

Genes annotated directly (17):
- Amer1 (APC membrane recruitment 1): ISO from ClinVar PMID:25741868
- Arid1b (AT-rich interaction domain 1B): ISO from ClinVar PMID:25674384
- Ccnd2 (cyclin D2): ISO from ClinVar PMID:25741868
- Chd7 (chromodomain helicase DNA binding protein 7): ISO from ClinVar PMID:16763960
- Gnas (GNAS complex locus): ISO from ClinVar PMID:11600516
- Kif7 (kinesin family member 7): ISO from ClinVar PMID:16199547
- Klhl17 (kelch-like 17): ISO from ClinVar PMID:32641753
- Lins1 (lines homolog 1): ISO from ClinVar PMID:28492532
- Npr2 (natriuretic peptide receptor 2): ISO from ClinVar
- Nsd1 (nuclear receptor-binding SET-domain protein 1): ISO from ClinVar
- Ophn1 (oligophrenin 1): ISO from ClinVar
- Slc2a10 (solute carrier family 2 (facilitated glucose transporter), member 10): ISO from ClinVar PMID:16550171
- Syvn1 (synovial apoptosis inhibitor 1, synoviolin): ISO from ClinVar PMID:25741868
- Taf1 (TATA-box binding protein associated factor 1): ISO from ClinVar PMID:25741868
- Tpm3 (tropomyosin 3, gamma): ISO from ClinVar PMID:25741868
- Wwox (WW domain-containing oxidoreductase): ISO from ClinVar PMID:16199547
- Zfx (zinc finger protein X-linked): ISO from ClinVar PMID:25741868
